Organism: Celerinatantimonas diazotrophica, genome GCF_914590485.1 (Gammaproteobacteria); 4 of 10 orthologous groups of one pathway present.

- AceF, Pyruvate/2-oxoglutarate dehydrogenase complex, dihydrolipoamide acyltransferase (E2) component (COG0508; EC 2.3.1.12): LDO33_RS08905 (WP_131914270.1, 406 aa), LDO33_RS15610 (WP_131912509.1, 615 aa)
- PflD, Pyruvate-formate lyase (COG1882; EC 2.3.1.54): LDO33_RS07745 (WP_131912814.1, 761 aa)
- AceE, Pyruvate dehydrogenase complex, dehydrogenase (E1) component (COG2609; EC 1.2.4.1): LDO33_RS15615 (WP_131912508.1, 885 aa)
- PDC1, TPP-dependent 2-oxoacid decarboxylase, includes indolepyruvate decarboxylase (COG3961; EC 4.1.1.1): LDO33_RS05700 (WP_131913684.1, 555 aa)
Not found in this genome: AcoB (COG0022), PorA (COG0674), PorB (COG1013), PorG (COG1014), AcoA (COG1071), PorD (COG1144)

Pathway or system: Pyruvate oxidation.
